Myo-inositol degradation into acetyl-CoA in Lederbergia lenta

Class: Polyol metabolism. Proteins placed by automatic annotation (unreviewed entries).

Sub-pathway: acetyl-CoA from myo-inositol
Step 7 of 7: methylmalonate-semialdehyde dehydrogenase (CoA acylating) (EC 1.2.1.27). Genes: iolA (NCTC4824_02912, A0A2X4WPY9)
  3-oxopropanoate + NAD(+) + CoA + H2O = hydrogencarbonate + acetyl-CoA + NADH + H(+) [RHEA:76615]
  2-methyl-3-oxopropanoate + NAD(+) + CoA + H2O = propanoyl-CoA + hydrogencarbonate + NADH + H(+) [RHEA:20804]
